Organism: Mucor lusitanicus CBS 277.49. Proteins placed by automatic annotation (unreviewed entries).

Sub-pathway: glycerone phosphate from glycerol (oxidative route)
Step 2 of 2: glycerone kinase (EC 2.7.1.29); triokinase (EC 2.7.1.28). Genes: MUCCIDRAFT_138847 (A0A168N866)
  dihydroxyacetone + ATP = dihydroxyacetone phosphate + ADP + H(+) [RHEA:15773]
  D-glyceraldehyde + ATP = D-glyceraldehyde 3-phosphate + ADP + H(+) [RHEA:13941]

Pathway: glycerol fermentation (polyol metabolism) in Mucor lusitanicus CBS 277.49.
